Naphthalene degradation - Pseudomonas marincola
KEGG pathway pmao00626
Organism: Pseudomonas marincola (Prokaryotes > Bacteria > other Gammaproteobacteria > Pseudomonas)
Derived from the reference map by orthology, which does not show that the pathway is active here.
Only part of this genome's gene assignments is listed here.
Class: Metabolism > Xenobiotics biodegradation and metabolism

Reactions:
* 1-Hydroxymethylnaphthalene => 1-Naphthaldehyde. 1-Hydroxymethylnaphthalene + NAD+ <=> 1-Naphthaldehyde + NADH + H+ (R06917, EC 1.1.1.1). Catalysed by S-(hydroxymethyl)glutathione dehydrogenase / alcohol dehydrogenase: frmA (PMYSY11_3246); alcohol dehydrogenase, propanol-preferring: adh (PMYSY11_4409).
* (2-Naphthyl)methanol => 2-Naphthaldehyde. (2-Naphthyl)methanol + NAD+ <=> 2-Naphthaldehyde + NADH + H+ (R06927, EC 1.1.1.1). Catalysed by S-(hydroxymethyl)glutathione dehydrogenase / alcohol dehydrogenase: frmA; alcohol dehydrogenase, propanol-preferring: adh.
